L-arginine biosynthesis in Marinobacter nitratireducens

Class: Amino-acid biosynthesis. Proteins placed by automatic annotation (unreviewed entries).

Sub-pathway: N(2)-acetyl-L-ornithine from L-glutamate
Step 1 of 4: amino-acid N-acetyltransferase (EC 2.3.1.1). Genes: argA (D777_02750, A0A072N1I5)
  L-glutamate + acetyl-CoA = N-acetyl-L-glutamate + CoA + H(+) [RHEA:24292]
Step 1 of 4: amino-acid N-acetyltransferase (EC 2.3.1.1); glutamate N-acetyltransferase (EC 2.3.1.35). Genes: argJ (D777_02374, A0A072N143)
  L-glutamate + acetyl-CoA = N-acetyl-L-glutamate + CoA + H(+) [RHEA:24292]
  N(2)-acetyl-L-ornithine + L-glutamate = N-acetyl-L-glutamate + L-ornithine [RHEA:15349]
Step 2 of 4: acetylglutamate kinase (EC 2.7.2.8). Genes: argB (D777_02753, A0A072MZY3)
  N-acetyl-L-glutamate + ATP = N-acetyl-L-glutamyl 5-phosphate + ADP [RHEA:14629]
Step 3 of 4: N-acetyl-gamma-glutamyl-phosphate reductase (EC 1.2.1.38). Genes: argC (D777_03517, A0A072MYK8)
  N-acetyl-L-glutamate 5-semialdehyde + phosphate + NADP(+) = N-acetyl-L-glutamyl 5-phosphate + NADPH + H(+) [RHEA:21588]
Step 4 of 4: acetylornithine transaminase (EC 2.6.1.11). Genes: argD (D777_02503, A0A072MZA0)
  N(2)-acetyl-L-ornithine + 2-oxoglutarate = N-acetyl-L-glutamate 5-semialdehyde + L-glutamate [RHEA:18049]

Sub-pathway: carbamoyl phosphate from bicarbonate
Step 1 of 1: carbamoyl-phosphate synthase (glutamine-hydrolyzing) (EC 6.3.5.5). Genes: carA (D777_02542, A0A072NC26)
  hydrogencarbonate + L-glutamine + 2 ATP + H2O = carbamoyl phosphate + L-glutamate + 2 ADP + phosphate + 2 H(+) [RHEA:18633]
  L-glutamine + H2O = L-glutamate + NH4(+) [RHEA:15889]
Step 1 of 1: carbamoyl-phosphate synthase (glutamine-hydrolyzing) (EC 6.3.5.5); carbamoyl-phosphate synthase (ammonia) (EC 6.3.4.16). Genes: carB (D777_02541, A0A072MYY5)
  hydrogencarbonate + L-glutamine + 2 ATP + H2O = carbamoyl phosphate + L-glutamate + 2 ADP + phosphate + 2 H(+) [RHEA:18633]
  hydrogencarbonate + NH4(+) + 2 ATP = carbamoyl phosphate + 2 ADP + phosphate + 2 H(+) [RHEA:18029]

Sub-pathway: L-arginine from L-ornithine and carbamoyl phosphate
Step 2 of 3: argininosuccinate synthase (EC 6.3.4.5). Genes: argG (D777_02037, A0A072N400)
  L-citrulline + L-aspartate + ATP = 2-(N(omega)-L-arginino)succinate + AMP + diphosphate + H(+) [RHEA:10932]
Step 3 of 3: argininosuccinate lyase (EC 4.3.2.1). Genes: argH (D777_03410, A0A072MXU0)
  2-(N(omega)-L-arginino)succinate = fumarate + L-arginine [RHEA:24020]
